Organism: Metallosphaera sedula. Proteins placed by automatic annotation (unreviewed entries).

Member: phosphoenolpyruvate carboxykinase (GTP) (EC 4.1.1.32). Genes: pckG (DFR88_11050, A0A4D8S737)
  oxaloacetate + GTP = phosphoenolpyruvate + GDP + CO2 [RHEA:10388]
Member: fructose-bisphosphatase (EC 3.1.3.11); fructose-bisphosphate aldolase (EC 4.1.2.13). Genes: fbp (DFR88_06900, A0A4D8S1Y1)
  beta-D-fructose 1,6-bisphosphate + H2O = beta-D-fructose 6-phosphate + phosphate [RHEA:11064]
  beta-D-fructose 1,6-bisphosphate = D-glyceraldehyde 3-phosphate + dihydroxyacetone phosphate [RHEA:14729]
Member: pyruvate, water dikinase (EC 2.7.9.2). Genes: ppsA (DFR88_09770, A0A4D8S0C9), DFR88_04430 (A0A4D8S8Y0)
  pyruvate + ATP + H2O = phosphoenolpyruvate + AMP + phosphate + 2 H(+) [RHEA:11364]
Member: triose-phosphate isomerase (EC 5.3.1.1). Genes: tpiA (DFR88_11055, A0A4D8S5R9)
  D-glyceraldehyde 3-phosphate = dihydroxyacetone phosphate [RHEA:18585]

Pathway: gluconeogenesis (carbohydrate biosynthesis) in Metallosphaera sedula.
